Organism: Anoxybacteroides voinovskiense. Proteins placed by automatic annotation (unreviewed entries).

Sub-pathway: spermidine from putrescine
Step 1 of 1: spermidine synthase (EC 2.5.1.16). Genes: speE (GGR02_000025, A0A840DRX0), speE (GGR02_000588, A0A840DRZ4)
  S-adenosyl 3-(methylsulfanyl)propylamine + putrescine = S-methyl-5'-thioadenosine + spermidine + H(+) [RHEA:12721]

Pathway: spermidine biosynthesis (amine and polyamine biosynthesis) in Anoxybacteroides voinovskiense.
